ADP-L-glycero-beta-D-manno-heptose biosynthesis in Dankookia rubra

Class: Nucleotide-sugar biosynthesis. Proteins placed by automatic annotation (unreviewed entries).

Sub-pathway: ADP-L-glycero-beta-D-manno-heptose from D-glycero-beta-D-manno-heptose 7-phosphate
Step 3 of 4: D-glycero-beta-D-manno-heptose 1-phosphate adenylyltransferase (EC 2.7.7.70); D-glycero-beta-D-manno-heptose-7-phosphate kinase (EC 2.7.1.167). Genes: rfaE1 (E2C06_15215, A0A4R5QGQ7)
  D-glycero-beta-D-manno-heptose 1-phosphate + ATP + H(+) = ADP-D-glycero-beta-D-manno-heptose + diphosphate [RHEA:27465]
  D-glycero-beta-D-manno-heptose 7-phosphate + ATP = D-glycero-beta-D-manno-heptose 1,7-bisphosphate + ADP + H(+) [RHEA:27473]
Step 4 of 4: ADP-glyceromanno-heptose 6-epimerase (EC 5.1.3.20). Genes: rfaD (E2C06_31210, A0A4R5Q745)
  ADP-D-glycero-beta-D-manno-heptose = ADP-L-glycero-beta-D-manno-heptose [RHEA:17577]
